Chloroalkane and chloroalkene degradation - Neisseria musculi
KEGG pathway nmus00625
Organism: Neisseria musculi (Prokaryotes > Bacteria > Betaproteobacteria > Neisseria)
Derived from the reference map by orthology, which does not show that the pathway is active here.
Class: Metabolism > Xenobiotics biodegradation and metabolism

Reactions:
- Chloroacetaldehyde => Chloroacetic acid. Chloroacetaldehyde + NAD+ + H2O <=> Chloroacetic acid + NADH + H+ (R05286, EC 1.2.1.3). Catalysed by aldehyde dehydrogenase (NAD+): H7A79_2108.
- trans-3-Chloro-2-propene-1-ol => trans-3-Chloroallyl aldehyde. trans-3-Chloro-2-propene-1-ol + NAD+ <=> trans-3-Chloroallyl aldehyde + NADH + H+ (R05233, EC 1.1.1.1). Catalysed by acetaldehyde dehydrogenase / alcohol dehydrogenase: H7A79_0951; alcohol dehydrogenase, propanol-preferring: H7A79_0379.
- trans-3-Chloroallyl aldehyde => trans-3-Chloroacrylic acid. trans-3-Chloroallyl aldehyde + H2O <=> trans-3-Chloroacrylic acid + 2 H+ (R05237, EC 1.2.1.3). Catalysed by aldehyde dehydrogenase (NAD+): H7A79_2108.
- cis-3-Chloro-2-propene-1-ol => cis-3-Chloroallyl aldehyde. cis-3-Chloro-2-propene-1-ol + NAD+ <=> cis-3-Chloroallyl aldehyde + NADH + H+ (R05234, EC 1.1.1.1). Catalysed by acetaldehyde dehydrogenase / alcohol dehydrogenase: H7A79_0951; alcohol dehydrogenase, propanol-preferring: H7A79_0379.
- cis-3-Chloroallyl aldehyde => cis-3-Chloroacrylic acid. cis-3-Chloroallyl aldehyde + H2O <=> cis-3-Chloroacrylic acid + 2 H+ (R05238, EC 1.2.1.3). Catalysed by aldehyde dehydrogenase (NAD+): H7A79_2108.
